A KEGG organism pathway
Organism: Cellulophaga baltica NN016038 (Prokaryotes > Bacteria > Bacteroidota > Cellulophaga)
The steps and any description are KEGG's general ones. This genome's genes are matched to them by orthology.

[Reactions]
- 5-Fluoromuconolactone => 2-Maleylacetate. 5-Fluoromuconolactone + H2O <=> 2-Maleylacetate + Hydrofluoric acid (R08120, EC 3.1.1.45). Catalysed by carboxymethylenebutenolidase: M667_05050.
- 4-Fluoromuconolactone => 2-Maleylacetate. 4-Fluoromuconolactone + H2O <=> 2-Maleylacetate + Hydrofluoric acid (R08121, EC 3.1.1.45). Catalysed by carboxymethylenebutenolidase: M667_05050.

Name of this pathway: Fluorobenzoate degradation - Cellulophaga baltica NN016038
KEGG pathway cbal00364
Class: Metabolism > Xenobiotics biodegradation and metabolism
